A KEGG organism pathway
Organism: Pyricularia pennisetigena (Eukaryotes > Fungi > Ascomycetes > Sordariomycetes)
The steps and any description are KEGG's general ones. This genome's genes are matched to them by orthology.

[Reaction sequence 1]
1. Phosphatidylethanolamine => Phosphatidyl-N-methylethanolamine. S-Adenosyl-L-methionine + Phosphatidylethanolamine <=> S-Adenosyl-L-homocysteine + Phosphatidyl-N-methylethanolamine (R02056, EC 2.1.1.17). Catalysed by phosphatidylethanolamine/phosphatidyl-N-methylethanolamine N-methyltransferase: PpBr36_00805; phosphatidylethanolamine N-methyltransferase: PpBr36_01739.
2. Phosphatidyl-N-methylethanolamine => Phosphatidyl-N-dimethylethanolamine. S-Adenosyl-L-methionine + Phosphatidyl-N-methylethanolamine <=> S-Adenosyl-L-homocysteine + Phosphatidyl-N-dimethylethanolamine (R03424, EC 2.1.1.71). Catalysed by phosphatidylethanolamine/phosphatidyl-N-methylethanolamine N-methyltransferase: PpBr36_00805.
3. Phosphatidyl-N-dimethylethanolamine => Phosphatidylcholine. S-Adenosyl-L-methionine + Phosphatidyl-N-dimethylethanolamine <=> S-Adenosyl-L-homocysteine + Phosphatidylcholine (R01320, EC 2.1.1.71). Catalysed by phosphatidylethanolamine/phosphatidyl-N-methylethanolamine N-methyltransferase: PpBr36_00805.

[Reaction sequence 2]
1. Ethanolamine => Ethanolamine phosphate. ATP + Ethanolamine <=> ADP + Ethanolamine phosphate (R01468, EC 2.7.1.82). Catalysed by ethanolamine kinase: PpBr36_05201.
2. Ethanolamine phosphate => CDP-ethanolamine. CTP + Ethanolamine phosphate <=> Diphosphate + CDP-ethanolamine (R02038, EC 2.7.7.14). Catalysed by ethanolamine-phosphate cytidylyltransferase: PpBr36_08196.
3. CDP-ethanolamine => Phosphatidylethanolamine. CDP-ethanolamine + 1,2-Diacyl-sn-glycerol <=> CMP + Phosphatidylethanolamine (R02057, EC 2.7.8.1). Catalysed by ethanolaminephosphotransferase: PpBr36_05630, PpBr36_09809.

[Reaction sequence 3 (genes listed for only part of it)]
1. Choline => Choline phosphate. ATP + Choline <=> ADP + Choline phosphate (R01021, EC 2.7.1.32). Catalysed by choline kinase: PpBr36_09417.
2. Choline phosphate => CDP-choline. CTP + Choline phosphate <=> Diphosphate + CDP-choline (R01890, EC 2.7.7.15). Catalysed by choline-phosphate cytidylyltransferase: PpBr36_08136.
3. CDP-choline => Phosphatidylcholine. Reaction R01321. No gene is listed for this step.

[Reaction sequence 4 (genes listed for only part of it)]
1. Phosphatidate => CDP-diacylglycerol. CTP + Phosphatidate <=> Diphosphate + CDP-diacylglycerol (R01799, EC 2.7.7.41). Catalysed by phosphatidate cytidylyltransferase: PpBr36_04150.
2. CDP-diacylglycerol => Phosphatidylserine. Reaction R01800. No gene is listed for this step.
3. Phosphatidylserine => Phosphatidylethanolamine. Phosphatidylserine <=> Phosphatidylethanolamine + CO2 (R02055, EC 4.1.1.65). Catalysed by phosphatidylserine decarboxylase: PpBr36_01669, PpBr36_07541.

[Further reactions]
* Phosphatidylcholine => Phosphatidate. Phosphatidylcholine + H2O <=> Phosphatidate + Choline (R01310, EC 3.1.4.4). Catalysed by phospholipase D1/2: PpBr36_02623, PpBr36_03014, PpBr36_08179.
* Phosphatidate => 1,2-Diacyl-sn-glycerol. Phosphatidate + H2O <=> 1,2-Diacyl-sn-glycerol + Orthophosphate (R02239, EC 3.1.3.4). Catalysed by phosphatidate phosphatase LPIN: PpBr36_00822; diacylglycerol diphosphate phosphatase / phosphatidate phosphatase: PpBr36_02075.
* 1,2-Diacyl-sn-glycerol => Diacylglycerylhomoserine. 1,2-Diacyl-sn-glycerol + S-Adenosyl-L-methionine <=> Diacylglycerylhomoserine + 5'-Methylthioadenosine (R09072). Catalysed by betaine lipid synthase: PpBr36_00840.
* Diacylglycerylhomoserine => Diacylglyceryl-N,N,N-trimethylhomoserine. Diacylglycerylhomoserine + 3 S-Adenosyl-L-methionine <=> Diacylglyceryl-N,N,N-trimethylhomoserine + 3 S-Adenosyl-L-homocysteine (R09073). Catalysed by betaine lipid synthase: PpBr36_00840.
* 1,2-Diacyl-sn-glycerol => Phosphatidate. CTP + 1,2-Diacyl-sn-glycerol <=> CDP + Phosphatidate (R09944, EC 2.7.1.174). Catalysed by diacylglycerol kinase (CTP): PpBr36_06995.
* Phosphatidylcholine => 1-Acyl-sn-glycero-3-phosphocholine. Phosphatidylcholine + H2O <=> 1-Acyl-sn-glycero-3-phosphocholine + Fatty acid (R01315, EC 3.1.1.4). Catalysed by TAG lipase / steryl ester hydrolase / phospholipase A2 / LPA acyltransferase: PpBr36_02759; cytosolic phospholipase A2: PpBr36_01039.
* 1-Acyl-sn-glycero-3-phosphocholine => Phosphatidylcholine. Acyl-CoA + 1-Acyl-sn-glycero-3-phosphocholine <=> CoA + Phosphatidylcholine (R01318, EC 2.3.1.23). Catalysed by lysophospholipid acyltransferase: PpBr36_00530.
* 1-Acyl-sn-glycero-3-phosphocholine => sn-Glycero-3-phosphocholine. 1-Acyl-sn-glycero-3-phosphocholine + H2O <=> sn-Glycero-3-phosphocholine + Fatty acid (R02746, EC 3.1.1.5). Catalysed by lysophospholipid hydrolase: PpBr36_02974.
* sn-Glycero-3-phosphocholine => sn-Glycerol 3-phosphate + Choline. sn-Glycero-3-phosphocholine + H2O <=> Choline + sn-Glycerol 3-phosphate (R01030, EC 3.1.4.46). Catalysed by glycerophosphoryl diester phosphodiesterase: PpBr36_01477; glycerophosphodiester phosphodiesterase: PpBr36_07195.
* sn-Glycerol 3-phosphate <=> Glycerone phosphate. sn-Glycerol 3-phosphate + NAD+ <=> Glycerone phosphate + NADH + H+ (R00842, EC 1.1.1.8). Catalysed by glycerol-3-phosphate dehydrogenase (NAD+): PpBr36_09096.
* Acylglycerone phosphate => 1-Acyl-sn-glycerol 3-phosphate. 1-Acyl-sn-glycerol 3-phosphate + NADP+ <=> Acylglycerone phosphate + NADPH + H+ (R02756, EC 1.1.1.101). Catalysed by 1-acylglycerone phosphate reductase: PpBr36_02605, PpBr36_07308.
* 1-Acyl-sn-glycerol 3-phosphate => Phosphatidate. Phosphatidate + CoA <=> 1-Acyl-sn-glycerol 3-phosphate + Acyl-CoA (R02241, EC 2.3.1.51). Catalysed by lysophosphatidate acyltransferase: PpBr36_03720; lysophospholipid acyltransferase: PpBr36_00530; TAG lipase / steryl ester hydrolase / phospholipase A2 / LPA acyltransferase: PpBr36_02759; 1-acylglycerol-3-phosphate O-acyltransferase: PpBr36_07827.
* sn-Glycerol 3-phosphate <=> Glycerone phosphate. sn-Glycerol 3-phosphate + FAD <=> Glycerone phosphate + FADH2 (R00848, EC 1.1.5.3). Catalysed by glycerol-3-phosphate dehydrogenase: PpBr36_06270.
* sn-Glycerol 3-phosphate => 1-Acyl-sn-glycerol 3-phosphate. sn-Glycerol 3-phosphate + Acyl-CoA <=> 1-Acyl-sn-glycerol 3-phosphate + CoA (R00851, EC 2.3.1.15). Catalysed by glycerol-3-phosphate O-acyltransferase / dihydroxyacetone phosphate acyltransferase: PpBr36_00801.
* 2-Acyl-sn-glycero-3-phosphocholine => sn-Glycero-3-phosphocholine. 2-Acyl-sn-glycero-3-phosphocholine + H2O <=> sn-Glycero-3-phosphocholine + Fatty acid (R02747, EC 3.1.1.5). Catalysed by lysophospholipid hydrolase: PpBr36_02974.
* Phosphatidylethanolamine => Phosphatidate. Phosphatidylethanolamine + H2O <=> Ethanolamine + Phosphatidate (R02051, EC 3.1.4.4). Catalysed by phospholipase D1/2: PpBr36_02623, PpBr36_03014, PpBr36_08179.
* Phosphatidylethanolamine => 1-Acyl-sn-glycero-3-phosphoethanolamine. Phosphatidylethanolamine + H2O <=> 1-Acyl-sn-glycero-3-phosphoethanolamine + Fatty acid (R02053, EC 3.1.1.4). Catalysed by TAG lipase / steryl ester hydrolase / phospholipase A2 / LPA acyltransferase: PpBr36_02759; cytosolic phospholipase A2: PpBr36_01039.
* 1-Acyl-sn-glycero-3-phosphoethanolamine => sn-Glycero-3-phosphoethanolamine. 1-Acyl-sn-glycero-3-phosphoethanolamine + H2O <=> Fatty acid + sn-Glycero-3-phosphoethanolamine (R03416, EC 3.1.1.5). Catalysed by lysophospholipid hydrolase: PpBr36_02974.
* sn-Glycero-3-phosphoethanolamine => Ethanolamine + sn-Glycerol 3-phosphate. sn-Glycero-3-phosphoethanolamine + H2O <=> Ethanolamine + sn-Glycerol 3-phosphate (R01470, EC 3.1.4.46). Catalysed by glycerophosphoryl diester phosphodiesterase: PpBr36_01477; glycerophosphodiester phosphodiesterase: PpBr36_07195.
* 1-Acyl-sn-glycero-3-phosphoethanolamine => Phosphatidylethanolamine. Phosphatidylethanolamine + CoA <=> 1-Acyl-sn-glycero-3-phosphoethanolamine + Acyl-CoA (R04480, EC 2.3.1.23). Catalysed by lysophospholipid acyltransferase: PpBr36_00530.
* 2-Acyl-sn-glycero-3-phosphoethanolamine => sn-Glycero-3-phosphoethanolamine. 2-Acyl-sn-glycero-3-phosphoethanolamine + H2O <=> Fatty acid + sn-Glycero-3-phosphoethanolamine (R03417, EC 3.1.1.5). Catalysed by lysophospholipid hydrolase: PpBr36_02974.
* CDP-diacylglycerol => Phosphatidylglycerophosphate. CDP-diacylglycerol + sn-Glycerol 3-phosphate <=> CMP + Phosphatidylglycerophosphate (R01801, EC 2.7.8.5). Catalysed by CDP-diacylglycerol---glycerol-3-phosphate 3-phosphatidyltransferase: PpBr36_02453.
* Phosphatidylglycerophosphate => Phosphatidylglycerol. Phosphatidylglycerophosphate + H2O <=> Phosphatidylglycerol + Orthophosphate (R02029, EC 3.1.3.27). Catalysed by phosphatidylglycerophosphatase: PpBr36_03170.
* Phosphatidylglycerol => 1,2-Diacyl-sn-glycerol + 1,2-Diacyl-sn-glycerol. Phosphatidylglycerol + H2O <=> 1,2-Diacyl-sn-glycerol + sn-Glycerol 3-phosphate (R02027, EC 3.1.4.-). Catalysed by phosphatidylglycerol phospholipase C: PpBr36_04593.
* CDP-diacylglycerol + Phosphatidylglycerol => Cardiolipin. Phosphatidylglycerol + CDP-diacylglycerol <=> Cardiolipin + CMP (R02030, EC 2.7.8.41). Catalysed by cardiolipin synthase (CMP-forming): PpBr36_00523.
* Cardiolipin => Monolysocardiolipin. Cardiolipin + H2O <=> Monolysocardiolipin + Fatty acid (R09038, EC 3.1.1.-). Catalysed by cardiolipin-specific phospholipase: PpBr36_02994.
* Monolysocardiolipin => Cardiolipin. Acyl-CoA + Monolysocardiolipin <=> CoA + Cardiolipin (R09037, EC 2.3.1.-). Catalysed by monolysocardiolipin acyltransferase: PpBr36_00333.
* CDP-diacylglycerol => 1-Phosphatidyl-D-myo-inositol. CDP-diacylglycerol + myo-Inositol <=> CMP + 1-Phosphatidyl-D-myo-inositol (R01802, EC 2.7.8.11). Catalysed by CDP-diacylglycerol--inositol 3-phosphatidyltransferase: PpBr36_02052.
* 1-Acylglycerophosphoinositol => 1-Phosphatidyl-D-myo-inositol. Acyl-CoA + 1-Acylglycerophosphoinositol <=> CoA + 1-Phosphatidyl-D-myo-inositol (R09034, EC 2.3.1.-). Catalysed by lysophospholipid acyltransferase: PpBr36_00530.
* 1-Acyl-sn-glycero-3-phosphoserine => Phosphatidylserine. Acyl-CoA + 1-Acyl-sn-glycero-3-phosphoserine <=> CoA + Phosphatidylserine (R09035, EC 2.3.1.-). Catalysed by lysophospholipid acyltransferase: PpBr36_00530.
* 1-Acyl-sn-glycero-3-phosphoglycerol => Phosphatidylglycerol. Acyl-CoA + 1-Acyl-sn-glycero-3-phosphoglycerol <=> CoA + Phosphatidylglycerol (R09036, EC 2.3.1.-). Catalysed by lysophospholipid acyltransferase: PpBr36_00530.

[Other genes on the map]
* PpBr36_01928: hypothetical protein [K13333; EC 3.1.1.5]
* PpBr36_02078: hypothetical protein [K21830; EC 3.1.3.75]

The pathway described above: Glycerophospholipid metabolism - Pyricularia pennisetigena
KEGG pathway ppei00564
Class: Metabolism > Lipid metabolism

[Modules complete in this genome]
* Phosphatidylcholine (PC) biosynthesis, PE => PC (M00091)
* Phosphatidylethanolamine (PE) biosynthesis, ethanolamine => PE (M00092)
